UDP-N-acetyl-alpha-D-glucosamine biosynthesis in Apis cerana cerana

Class: Nucleotide-sugar biosynthesis. Proteins placed by automatic annotation (unreviewed entries).

Sub-pathway: N-acetyl-alpha-D-glucosamine 1-phosphate from alpha-D-glucosamine 6-phosphate (route I)
Step 1 of 2: glucosamine-phosphate N-acetyltransferase (EC 2.3.1.4). Genes: APICC_03886 (A0A2A3EQ50)
  D-glucosamine 6-phosphate + acetyl-CoA = N-acetyl-D-glucosamine 6-phosphate + CoA + H(+) [RHEA:10292]
Step 2 of 2: phosphoacetylglucosamine mutase (EC 5.4.2.3). Genes: APICC_04116 (A0A2A3E8Q8)
  N-acetyl-alpha-D-glucosamine 1-phosphate = N-acetyl-D-glucosamine 6-phosphate [RHEA:23804]

Sub-pathway: alpha-D-glucosamine 6-phosphate from D-fructose 6-phosphate
Step 1 of 1: glutamine--fructose-6-phosphate transaminase (isomerizing) (EC 2.6.1.16). Genes: APICC_05676 (A0A2A3EMY7)
  D-fructose 6-phosphate + L-glutamine = D-glucosamine 6-phosphate + L-glutamate [RHEA:13237]
